Riboflavin biosynthesis in Tremella mesenterica

Class: Cofactor biosynthesis. Proteins placed by automatic annotation (unreviewed entries).

Sub-pathway: 2-hydroxy-3-oxobutyl phosphate from D-ribulose 5-phosphate
Step 1 of 1: 3,4-dihydroxy-2-butanone-4-phosphate synthase (EC 4.1.99.12). Genes: M231_04701 (A0A4Q1BKF6)
  D-ribulose 5-phosphate = (2S)-2-hydroxy-3-oxobutyl phosphate + formate + H(+) [RHEA:18457]

Sub-pathway: riboflavin from 2-hydroxy-3-oxobutyl phosphate and 5-amino-6-(D-ribitylamino)uracil
Step 1 of 2: 6,7-dimethyl-8-ribityllumazine synthase (EC 2.5.1.78). Genes: M231_04865 (A0A4V1M3S3)
  (2S)-2-hydroxy-3-oxobutyl phosphate + 5-amino-6-(D-ribitylamino)uracil = 6,7-dimethyl-8-(1-D-ribityl)lumazine + phosphate + 2 H2O + H(+) [RHEA:26152]
